Organism: Brassica napus
Source: MapMan bin assignment (PLAZA 5.0)

Genes assigned to this bin (2):
- C04p23810
- A07p18380

MapMan bin: RNA processing > pre-mRNA splicing > U12-type-intron-specific minor spliceosome > splicing factor (RBM48)
Identifier: 16.2.4.4
Parent bin: RNA processing > pre-mRNA splicing > U12-type-intron-specific minor spliceosome
